Organism: Actinacidiphila oryziradicis. Proteins placed by automatic annotation (unreviewed entries).

Sub-pathway: CDP-diacylglycerol from sn-glycerol 3-phosphate
Step 3 of 3: phosphatidate cytidylyltransferase (EC 2.7.7.41). Genes: FCI23_33940 (A0A4V5MYM6)
  a 1,2-diacyl-sn-glycero-3-phosphate + CTP + H(+) = a CDP-1,2-diacyl-sn-glycerol + diphosphate [RHEA:16229]

Pathway: CDP-diacylglycerol biosynthesis (phospholipid metabolism) in Actinacidiphila oryziradicis.
